Organism: Neolewinella agarilytica. Proteins placed by automatic annotation (unreviewed entries).

Sub-pathway: 2-amino-4-hydroxy-6-hydroxymethyl-7,8-dihydropteridine diphosphate from 7,8-dihydroneopterin triphosphate
Step 3 of 4: dihydroneopterin aldolase (EC 4.1.2.25). Genes: SAMN05444359_10255 (A0A1H9ADD0)
  7,8-dihydroneopterin = 6-hydroxymethyl-7,8-dihydropterin + glycolaldehyde [RHEA:10540]

Sub-pathway: 5,6,7,8-tetrahydrofolate from 7,8-dihydrofolate
Step 1 of 1: dihydrofolate reductase (EC 1.5.1.3). Genes: SAMN05444359_1141 (A0A1H9I1N5)
  (6S)-5,6,7,8-tetrahydrofolate + NADP(+) = 7,8-dihydrofolate + NADPH + H(+) [RHEA:15009]

Not placed at a step:
Other members. Genes: SAMN05444359_104224 (A0A1H9CLI4)

Pathway: tetrahydrofolate biosynthesis (cofactor biosynthesis) in Neolewinella agarilytica.
